Galactose metabolism in Sphingopyxis italica

Class: Carbohydrate metabolism. Proteins placed by automatic annotation (unreviewed entries).

Member: UDP-glucose 4-epimerase (EC 5.1.3.2). Genes: GGR90_002075 (A0A7X6B8M3)
  UDP-alpha-D-glucose = UDP-alpha-D-galactose [RHEA:22168]
